Organism: Calamus simplicifolius
Source: MapMan bin assignment (PLAZA 5.0)

Deoxyhypusine synthase (2):
CALSI_Maker00025356 CALSI_Maker00025090

Deoxyhypusine hydroxylase (2):
CALSI_Maker00009463, CALSI_Maker00027246

MapMan bin: Protein biosynthesis > translation elongation > eEF5 poly-P/G elongation factor activity > regulatory eEF5 hypusination
Identifier: 17.5.3.2
Parent bin: Protein biosynthesis > translation elongation > eEF5 poly-P/G elongation factor activity
Child terms with annotated genes: Protein biosynthesis > translation elongation > eEF5 poly-P/G elongation factor activity > regulatory eEF5 hypusination > deoxyhypusine synthase (2); Protein biosynthesis > translation elongation > eEF5 poly-P/G elongation factor activity > regulatory eEF5 hypusination > deoxyhypusine hydroxylase (2)
